Photosynthesis > calvin cycle > ribulose-1,5-bisphosphat carboxylase/oxygenase (RuBisCo) activity > RuBisCo regulation > xylulose-1,5-bisphosphate phosphatase (CbbY)
Arabidopsis thaliana, MapMan bin assignment (MapMan store resource 532)

Identifier: 1.2.1.3.3
Parent bin: Photosynthesis > calvin cycle > ribulose-1,5-bisphosphat carboxylase/oxygenase (RuBisCo) activity > RuBisCo regulation

Genes assigned to this bin (1):
- AT3G48420 (Haloacid dehalogenase-like hydrolase (HAD) superfamily protein)
